Organism: Drymomantis fallax. Proteins placed by automatic annotation (unreviewed entries).

Member: cytochrome-c oxidase (EC 7.1.1.9). Genes: Q9MD91, Q9ME58, Q9MEB6, Q9MEC1, Q9MEE8, Q9MEG1, Q9MEG8, Q9MGP5, Q9MGP6, Q9MGP7, Q9MGP8, Q9MGQ0, Q9MGQ1, Q9MGQ2, Q9MGQ3, Q9MGQ4, Q9MGQ5, Q9MGQ6, Q9MGQ7, Q9MGQ8, Q9MGQ9, Q9MGR0, Q9MGR1, Q9MGR2, Q9MGR3, Q9MGR4, Q9MGR6, Q9MGR7, Q9MGR8, Q9MGR9, Q9MGS0, Q9MGS1, Q9MGS2, Q9MGS3, Q9MGS4, Q9MGS5, Q9MGS6, Q9MGS7, Q9MGS8, Q9MGS9, Q9MGT0, Q9MGT1, Q9MGT2, Q9MGT3, Q9MGT4, Q9MGT5, Q9MGT6, Q9MGT7, Q9MGT8, Q9MGT9, Q9MGU0, Q9MGU1, Q9MGU2, Q9MGU3, Q9MGU5, Q9MGU6, Q9MGU7, Q9MGU8, Q9MGU9, Q9MGV0, Q9MGV1, Q9MGV2, Q9MGV3, Q9MGV4, Q9MGV5, Q9MGV6, Q9MGV7, Q9MGV8, Q9MGV9, Q9MGW0, Q9MGW1, Q9MGW2
  4 Fe(II)-[cytochrome c] + O2 + 8 H(+)(in) = 4 Fe(III)-[cytochrome c] + 2 H2O + 4 H(+)(out) [RHEA:11436]
Other members. Genes: Q9MGP9, Q9MGR5, Q9MGU4

Pathway: oxidative phosphorylation (energy metabolism) in Drymomantis fallax.
